Organism: Pontibacter lucknowensis. Proteins placed by automatic annotation (unreviewed entries).

Sub-pathway: CDP-diacylglycerol from sn-glycerol 3-phosphate
Step 3 of 3: phosphatidate cytidylyltransferase (EC 2.7.7.41). Genes: SAMN05421545_0885 (A0A1N6UI72)
  a 1,2-diacyl-sn-glycero-3-phosphate + CTP + H(+) = a CDP-1,2-diacyl-sn-glycerol + diphosphate [RHEA:16229]

Pathway: CDP-diacylglycerol biosynthesis (phospholipid metabolism) in Pontibacter lucknowensis.
